Cellular respiration > oxidative phosphorylation > NADH dehydrogenase complex > non-core modules > alpha subcomplex > component NDUFA1
Daucus carota, MapMan bin assignment (PLAZA 5.0)

Identifier: 2.4.1.4.1.1
Parent bin: Cellular respiration > oxidative phosphorylation > NADH dehydrogenase complex > non-core modules > alpha subcomplex

Genes assigned to this bin (1):
- DCAR_023961
